A KEGG organism pathway
Organism: Paracoccus sanguinis (Prokaryotes > Bacteria > Alphaproteobacteria > Paracoccus)
Genes are placed on KEGG's reference pathway by orthology. The organism may not use every step.

Interactions and regulation (reference wiring, genes placed by orthology):
* Key: -> activation, -| inhibition, => induced expression, =| repressed expression, --- binding, -+- dissociation, ..> indirect effect, -/- lost interaction, ... state change.
* HGN31_12425 [iscS] -> sseA/HGN31_00380 [TST]
* HGN31_12425 [iscS] -> HGN31_07175 [tusA]
* moaD -> HGN31_08280 [MOCS2B]

Genes:
* HGN31_12425: aminotransferase class V-fold PLP-dependent enzyme [K04487; EC 2.8.1.7]
* HGN31_00380: sulfurtransferase [K01011; EC 2.8.1.1, 2.8.1.2]
* sseA (HGN31_08815): 3-mercaptopyruvate sulfurtransferase [K01011; EC 2.8.1.1, 2.8.1.2]
* HGN31_07175: sulfurtransferase TusA family protein [K04085; EC 2.8.1.-]
* mnmA (HGN31_03445): tRNA 2-thiouridine(34) synthase MnmA [K00566; EC 2.8.1.13]
* HGN31_08280: molybdenum cofactor biosynthesis protein MoaE [K03635; EC 2.8.1.12]
* moaA (HGN31_03065): GTP 3',8-cyclase MoaA [K03639; EC 4.1.99.22]
* moaD (HGN31_08285): molybdopterin converting factor subunit 1 [K03636]
* moaC (HGN31_13695): cyclic pyranopterin monophosphate synthase MoaC [K03637; EC 4.6.1.17]
* mog (HGN31_05325): molybdopterin adenylyltransferase [K03831; EC 2.7.7.75]
* thiS (HGN31_12920): sulfur carrier protein ThiS [K03154]

Name of this pathway: Sulfur relay system - Paracoccus sanguinis
KEGG pathway psan04122
Class: Genetic Information Processing > Folding, sorting and degradation
